# Photosynthesis > photophosphorylation > chlororespiration > NADH dehydrogenase-like (NDH) complex > subcomplex A > component NdhO

Organism: Actinidia chinensis
Source: MapMan bin assignment (PLAZA 5.0)

Genes assigned to this bin (1):
- Actinidia20077

Identifier: 1.1.8.1.2.8
Parent bin: Photosynthesis > photophosphorylation > chlororespiration > NADH dehydrogenase-like (NDH) complex > subcomplex A
